Organism: Vaccinium macrocarpon
Source: MapMan bin assignment (PLAZA 5.0)

Genes assigned to this bin (1):
- vmacro14983

MapMan bin: Protein translocation > peroxisome > importomer translocation system > receptor export system > Pex1-Pex6 subcomplex > component Pex6
Identifier: 23.4.1.5.1.2
Parent bin: Protein translocation > peroxisome > importomer translocation system > receptor export system > Pex1-Pex6 subcomplex
